Redox Metabolism in Janibacter indicus CGMCC 1 12511
Subsystem of EMBL GEMs Janibacter indicus CGMCC 1 12511, a genome-scale metabolic model of Janibacter indicus CGMCC 1 12511. It holds 6 reactions and 9 genes.
The model file names no subsystems; reactions are grouped by the subsystem or pathway that their identifiers have in BiGG, VMH, KEGG or MetaCyc, so a group may be only a fragment of its pathway.

1. Aldehyde dehydrogenase  formaldehyde  NAD, EC 1.2.1.46
   Formaldehyde + H2O + NAD+ => Formate + 2 H+ + NADH  (cytosol)
   Genes: WP_084449627.1 or WP_084450969.1 or WP_084451449.1

2. BMNMSHS
   Mycothiol (reduced) + Bimane => 2 H+ + Bimane conjugated mycothiol (mtb)  (cytosol)

3. Cys-1D-myo-inositol 2-deoxy-D-glucopyranoside synthase
   ATP + L-Cysteine + 1D-myo-inositol 2-deoxy-D-glucopyranoside => AMP + 2 H+ + Diphosphate + Cys-1D-myo-inositol 2-deoxy-D-glucopyranoside  (cytosol)
   Genes: WP_084452073.1

4. CYTBD2
   2 H+ [cytosol] + Menaquinol 8 [cytosol] + 0.5 O2 [cytosol] => H2O [cytosol] + Menaquinone 8 [cytosol] + 2 H+ [extracellular space]
   Genes: WP_084449821.1 and WP_084449822.1 and WP_084449823.1 and WP_084449824.1

5. MYCTR
   NADP+ + 2 Mycothiol (reduced) <=> H+ + NADPH + Mycothiol (oxidized - dimer)  (cytosol)
   Genes: WP_084450356.1

6. MYCTR2
   Oxidized glutathione + 2 Mycothiol (reduced) <=> 2 Reduced glutathione + Mycothiol (oxidized - dimer)  (cytosol)
   Genes: WP_084450356.1